Organism: Chlamydomonas reinhardtii

Inferred computationally, by protein orthology, from the curated rice pathway; names of forms and residue numbers follow that pathway's proteins.

Steps, following the curated links (steps without a link are placed after those that make their inputs):

1. 2-dehydro-3-deoxyphosphoheptonate aldolase
Equation: D-erythrose-4-phosphate + H2O + PEP => 3-deoxy-D-arabino-heptulosonate-7-phosphate + Pi
Takes place in: plastid stroma
Catalysed by: CHLRE_17g726750v5, 3-deoxy-7-phosphoheptulonate synthase activity (EC 2.5.1.54)
Where:
  PEP = phosphonatoenolpyruvate
  3-deoxy-D-arabino-heptulosonate-7-phosphate = 7-phospho-2-dehydro-3-deoxy-D-arabino-heptonic acid
Followed by: step 2

2. 3-dehydroquinate synthase
Equation: 3-deoxy-D-arabino-heptulosonate-7-phosphate => 3DHQ + Pi
Takes place in: plastid stroma
Catalysed by: CHLRE_08g368950v5, 3-dehydroquinate synthase activity (EC 4.2.3.4)
Where:
  3DHQ = 3-dehydroquinate
Followed by: step 3

3. 3-dehydroquinate dehydratase
Equation: 3DHQ => 3-dehydro-shikimate + H2O
Takes place in: plastid stroma
Catalysed by: CHLRE_08g380201v5, 3-dehydroquinate dehydratase activity (EC 4.2.1.10)
Where:
  3-dehydro-shikimate = 3-dehydroshikimic acid
Followed by: step 4

4. Shikimate 5-dehydrogenase
Equation: 3-dehydro-shikimate + NADPH => SKM + NADP+
Takes place in: plastid stroma
Catalysed by: CHLRE_08g380201v5, shikimate 3-dehydrogenase (NADP+) activity (EC 1.1.1.25)
Where:
  SKM = shikimic acid
Followed by: step 5

5. shikimate-kinase
Equation: SKM + ATP => SKMP + ADP
Takes place in: plastid stroma
Catalysed by: CHLRE_10g436350v5, shikimate kinase activity (EC 2.7.1.71)
Where:
  SKMP = 3-phosphoshikimic acid

6. Chorismate synthase
Equation: 5-enolpyruvyl-shikimate-3-phosphate + Pi => CRSM
Takes place in: plastid stroma
Catalysed by: CHLRE_03g145747v5, chorismate synthase activity (EC 4.2.3.5)
Where:
  5-enolpyruvyl-shikimate-3-phosphate = 5-O-(1-carboxyvinyl)-3-phosphoshikimic acid
  CRSM = chorismic acid

Members (5): CHLRE_03g145747v5, CHLRE_08g368950v5, CHLRE_08g380201v5, CHLRE_10g436350v5, CHLRE_17g726750v5

Name of the pathway: Chorismate biosynthesis
Plant Reactome R-CRE-1119430; GO: chorismate biosynthetic process (GO:0009423)

Parent pathway: Amino acid biosynthesis